Protein biosynthesis > translation initiation > Pre-Initiation Complex (PIC) module > eIF3 mRNA-to-PIC binding complex > component eIF3g
Schrenkiella parvula, MapMan bin assignment (PLAZA 5.0)

Identifier: 17.4.1.3.7
Parent bin: Protein biosynthesis > translation initiation > Pre-Initiation Complex (PIC) module > eIF3 mRNA-to-PIC binding complex

Genes assigned to this bin (2):
- Sp6g36880
- Sp3g09630
